Sulfur metabolism - Thermococcus radiotolerans
KEGG pathway trl00920
Organism: Thermococcus radiotolerans (Prokaryotes > Archaea > Methanobacteriota > Thermococcus)
Derived from the reference map by orthology, which does not show that the pathway is active here.
Class: Metabolism > Energy metabolism

[Assimilatory sulfate reduction, sulfate => H2S (module M00176, partly present)]
1) Sulfate <=> Adenylyl sulfate. ATP + Sulfate <=> Diphosphate + Adenylyl sulfate (R00529, EC 2.7.7.4). Catalysed by sulfate adenylyltransferase: A3L10_09675.
2) Adenylyl sulfate => 3'-Phosphoadenylyl sulfate. ATP + Adenylyl sulfate <=> ADP + 3'-Phosphoadenylyl sulfate (R00509, EC 2.7.1.25). Catalysed by adenylylsulfate kinase: A3L10_09660.
3) 3'-Phosphoadenylyl sulfate => Sulfite. Thioredoxin + 3'-Phosphoadenylyl sulfate <=> Thioredoxin disulfide + Sulfite + Adenosine 3',5'-bisphosphate (R02021, EC 1.8.4.8). Catalysed by phosphoadenosine phosphosulfate reductase: A3L10_01110.
4) Sulfite <=> Hydrogen sulfide. Reaction R00858 or R00859. No gene is listed for this step.

[Further reactions]
  Polysulfide => Polysulfide + Hydrogen sulfide. Hydrogen + Polysulfide(n) <=> Hydrogen sulfide + Polysulfide(n-1) (R10390, EC 1.12.98.4). Catalysed by sulfhydrogenase subunit alpha: A3L10_03155, A3L10_05640; sulfhydrogenase subunit delta: A3L10_03150, A3L10_05635; sulfhydrogenase subunit gamma (sulfur reductase): A3L10_03145, A3L10_05630; sulfhydrogenase subunit beta (sulfur reductase): A3L10_03140, A3L10_05625.
  Sulfur => Hydrogen sulfide. Hydrogen sulfide + NAD+ <=> Sulfur + NADH + H+ (R10419, EC 1.8.1.18). Catalysed by CoA-dependent NAD(P)H sulfur oxidoreductase: A3L10_04955.
  Sulfur => Hydrogen sulfide. Hydrogen sulfide + NADP+ <=> Sulfur + NADPH + H+ (R10438, EC 1.8.1.18). Catalysed by CoA-dependent NAD(P)H sulfur oxidoreductase: A3L10_04955.

[Modules complete in this genome]
  Sulfur reduction, sulfur => sulfide (M00986)
